Organism: Hordeum vulgare
Source: MapMan bin assignment (PLAZA 5.0)

Genes assigned to this bin (1):
- Horvu_MOREX_4H01G480400

MapMan bin: Carbohydrate metabolism > starch metabolism > degradation > phosphorylation > dikinase regulator (ESV1)
Identifier: 3.2.3.1.3
Parent bin: Carbohydrate metabolism > starch metabolism > degradation > phosphorylation
